One subsystem of EMBL GEMs Pseudomonas indica NBRC 103045, a genome-scale metabolic model of Pseudomonas indica NBRC 103045: 30 reactions and 74 genes.
The model file names no subsystems; reactions are grouped by the subsystem or pathway that their identifiers have in BiGG, VMH, KEGG or MetaCyc, so a group may be only a fragment of its pathway.

1. ATP synthase (four protons for one ATP) (periplasm), EC 3.6.3.14
   ADP [cytosol] + Phosphate [cytosol] + 4 H+ [periplasm] → ATP [cytosol] + 3 H+ [cytosol] + H2O [cytosol]
   Genes: WP_003097235.1 and WP_084339261.1 and WP_084339262.1 and WP_084339263.1 and WP_084339264.1 and WP_084339265.1 and WP_084339266.1 and WP_084339267.1

2. Cytochrome oxidase bd (ubiquinol-8: 2 protons)
   2 H+ [cytosol] + 0.5 O2 [cytosol] + Ubiquinol-8 [cytosol] → H2O [cytosol] + Ubiquinone-8 [cytosol] + 2 H+ [extracellular space]
   Genes: WP_084333871.1 and WP_084333872.1

3. Cytochrome oxidase bd (ubiquinol-8: 2 protons) (periplasm)
   2 H+ [cytosol] + 0.5 O2 [cytosol] + Ubiquinol-8 [cytosol] → H2O [cytosol] + Ubiquinone-8 [cytosol] + 2 H+ [periplasm]
   Genes: (WP_084333871.1 and WP_084333872.1) or (WP_084335287.1 and WP_084335288.1)

4. Glycerol-3-phosphate dehydrogenase (ubiquinone-8)
   Glycerol 3-phosphate + Ubiquinone-8 → Dihydroxyacetone phosphate + Ubiquinol-8  (cytosol)
   Genes: WP_084334066.1

5. Glucose dehydrogenase (ubiquinone-8 as acceptor) (periplasm)
   Ubiquinone-8 [cytosol] + D-Glucose [periplasm] + H2O [periplasm] → Ubiquinol-8 [cytosol] + D-Gluconate [periplasm] + H+ [periplasm]
   Genes: WP_084338011.1 or WP_084339336.1 or WP_084339397.1

6. L-Lactate dehydrogenase (ubiquinone), EC 1.1.2.3
   L-Lactate + Ubiquinone-8 → Pyruvate + Ubiquinol-8  (cytosol)
   Genes: WP_084337172.1 and WP_084337174.1 and WP_084337176.1

7. NADH dehydrogenase (ubiquinone-8 & 3 protons) (periplasm), EC 1.6.5.3
   4 H+ [cytosol] + NADH [cytosol] + Ubiquinone-8 [cytosol] → NAD+ [cytosol] + Ubiquinol-8 [cytosol] + 3 H+ [periplasm]
   Genes: WP_084338494.1 and WP_084338496.1 and WP_084338498.1 and WP_084338500.1 and WP_084338502.1 and WP_084338504.1 and WP_084338506.1 and WP_084338508.1 and WP_084338510.1 and WP_084338512.1 and WP_084338514.1 and WP_084338516.1 and WP_084338518.1

8. NADH dehydrogenase (ubiquinone-8 )
   H+ + NADH + Ubiquinone-8 → NAD+ + Ubiquinol-8  (cytosol)
   Genes: WP_084339413.1

9. NADPH Quinone Reductase (Ubiquinone-8)
   H+ + NADPH + Ubiquinone-8 → NADP+ + Ubiquinol-8  (cytosol)
   Genes: WP_084332873.1 or WP_084333046.1 or WP_084338920.1 or WP_084339333.1

10. NAD transhydrogenase, EC 1.6.1.3
   NAD+ + NADPH → NADH + NADP+  (cytosol)
   Genes: WP_084334024.1 or (WP_084338652.1 and WP_084338654.1) or (WP_084338652.1 and WP_084338656.1)

11. Nitrate reductase (Ubiquinol-8)
   2 H+ [cytosol] + Nitrate [cytosol] + Ubiquinol-8 [cytosol] → H2O [cytosol] + Nitrite [cytosol] + Ubiquinone-8 [cytosol] + 2 H+ [extracellular space]
   Genes: WP_084338063.1 and WP_084338065.1 and WP_084338067.1 and WP_084338069.1

12. Nitrite Reductase (NADH), EC 1.7.1.4
   5 H+ + 3 NADH + Nitrite → 2 H2O + 3 NAD+ + Ammonium  (cytosol)
   Genes: (WP_084333705.1 and WP_084333706.1) or (WP_084335884.1 and WP_084335885.1)

13. Nitrate reductase (Ubiquinol-8) (periplasm)
   2 H+ [cytosol] + Nitrate [cytosol] + Ubiquinol-8 [cytosol] → H2O [cytosol] + Nitrite [cytosol] + Ubiquinone-8 [cytosol] + 2 H+ [periplasm]
   Genes: WP_084338063.1 and WP_084338065.1 and WP_084338067.1 and WP_084338069.1

14. QRr
   H+ + NADPH + Ubiquinone → NADP+ + Ubiquinol  (cytosol)
   Genes: WP_084334885.1

15. Succinate dehydrogenase (irreversible)
   Ubiquinone-8 + Succinate → Fumarate + Ubiquinol-8  (cytosol)
   Genes: WP_084333829.1 and WP_084333830.1 and WP_084333831.1 and WP_084333832.1

16. NAD(P) transhydrogenase, EC 1.6.1.1
   NADH [cytosol] + NADP+ [cytosol] + 2 H+ [extracellular space] → 2 H+ [cytosol] + NAD+ [cytosol] + NADPH [cytosol]
   Genes: WP_084338652.1 and WP_084338656.1

17. NAD(P) transhydrogenase (periplasm), EC 1.6.1.1
   NADH [cytosol] + NADP+ [cytosol] + 2 H+ [periplasm] → 2 H+ [cytosol] + NAD+ [cytosol] + NADPH [cytosol]
   Genes: (WP_084338652.1 and WP_084338654.1) or (WP_084338652.1 and WP_084338656.1)

18. Thioredoxin reductase (NADPH), EC 1.8.1.9
   H+ + NADPH + Oxidized thioredoxin → NADP+ + Reduced thioredoxin  (cytosol)
   Genes: WP_084332879.1 or WP_084335241.1 or WP_084335274.1 or WP_084335618.1 or WP_084336022.1 or WP_084338003.1 or WP_084339587.1 or (WP_084333138.1 and WP_084335241.1) or (WP_084335241.1 and WP_084339587.1)

19. CYO1b
   0.5 O2 + 2 Ferrocytochrome c C42H53FeN8O6S2 → H2O + 2 Ferricytochrome c  (cytosol)
   Genes: (WP_084333858.1 and WP_084333859.1 and WP_084333860.1 and WP_084333861.1) or (WP_084338992.1 and WP_084338994.1 and WP_084338996.1 and WP_084338998.1)

20. CYO1 KT
   2 H+ [cytosol] + Ubiquinol-8 [cytosol] + 2 Ferricytochrome c [cytosol] → Ubiquinone-8 [cytosol] + 2 H+ [periplasm] + 2 Ferrocytochrome c C42H53FeN8O6S2 [cytosol]
   Genes: WP_084336582.1 and WP_084336584.1 and WP_084336586.1

21. Cytochrome oxidase bd (menaquinol-8: 2 protons) (periplasm)
   2 H+ [cytosol] + Menaquinol 8 [cytosol] + 0.5 O2 [cytosol] → H2O [cytosol] + Menaquinone 8 [cytosol] + 2 H+ [periplasm]
   Genes: WP_084333871.1 and WP_084333872.1

22. Glycerol-3-phosphate dehydrogenase (menaquinone-8)
   Glycerol 3-phosphate + Menaquinone 8 → Dihydroxyacetone phosphate + Menaquinol 8  (cytosol)
   Genes: WP_084334066.1

23. Nitrate reductase (Menaquinol-8)
   2 H+ [cytosol] + Menaquinol 8 [cytosol] + Nitrate [cytosol] → H2O [cytosol] + Menaquinone 8 [cytosol] + Nitrite [cytosol] + 2 H+ [extracellular space]
   Genes: WP_084338063.1 and WP_084338065.1 and WP_084338067.1 and WP_084338069.1

24. L-Lactate dehydrogenase (menaquinone), EC 1.1.2.3
   L-Lactate + Menaquinone 8 → Menaquinol 8 + Pyruvate  (cytosol)
   Genes: WP_084337172.1 and WP_084337174.1 and WP_084337176.1

25. Nitrate reductase (Menaquinol-8) (periplasm)
   2 H+ [cytosol] + Menaquinol 8 [cytosol] + Nitrate [cytosol] → H2O [cytosol] + Menaquinone 8 [cytosol] + Nitrite [cytosol] + 2 H+ [periplasm]
   Genes: WP_084338063.1 and WP_084338065.1 and WP_084338067.1 and WP_084338069.1

26. NADH dehydrogenase (menaquinone-8 & 0 protons)
   H+ + Menaquinone 8 + NADH → Menaquinol 8 + NAD+  (cytosol)
   Genes: WP_084334661.1

27. NADPH Quinone Reductase (Menaquinone-8)
   H+ + Menaquinone 8 + NADPH → Menaquinol 8 + NADP+  (cytosol)
   Genes: WP_084332873.1 or WP_084334661.1 or WP_084339333.1

28. Glycerol-3-phosphate dehydrogenase (demethylmenaquinone-8), EC 1.1.99.5
   2-Demethylmenaquinone 8 + Glycerol 3-phosphate → 2-Demethylmenaquinol 8 + Dihydroxyacetone phosphate  (cytosol)
   Genes: WP_084334066.1

29. Tetrathionate Dehydrogenase Demethylmenaquinol 8 periplasm
   2-Demethylmenaquinol 8 [cytosol] + Tetrathionate [periplasm] → 2-Demethylmenaquinone 8 [cytosol] + 2 H+ [periplasm] + 2 Thiosulfate [periplasm]

30. NADPH Quinone Reductase (2-Demethylmenaquinone-8)
   2-Demethylmenaquinone 8 + H+ + NADPH → 2-Demethylmenaquinol 8 + NADP+  (cytosol)
   Genes: WP_084332873.1 or WP_084339333.1

Genes: WP_003097235.1, WP_084339261.1, WP_084339262.1, WP_084339263.1, WP_084339264.1, WP_084339265.1, WP_084339266.1, WP_084339267.1, WP_084333858.1, WP_084333859.1, WP_084333860.1, WP_084333861.1, WP_084338992.1, WP_084338994.1, WP_084338996.1, WP_084338998.1, WP_084336582.1, WP_084336584.1, WP_084336586.1, WP_084333871.1, WP_084333872.1, WP_084335287.1, WP_084335288.1, WP_084334066.1, WP_084338011.1, WP_084339336.1, WP_084339397.1, WP_084337172.1, WP_084337174.1, WP_084337176.1, WP_084334661.1, WP_084338494.1, WP_084338496.1, WP_084338498.1, WP_084338500.1, WP_084338502.1, WP_084338504.1, WP_084338506.1, WP_084338508.1, WP_084338510.1, WP_084338512.1, WP_084338514.1, WP_084338516.1, WP_084338518.1, WP_084339413.1, WP_084332873.1, WP_084333046.1, WP_084338920.1, WP_084339333.1, WP_084334024.1, WP_084338652.1, WP_084338654.1, WP_084338656.1, WP_084338063.1, WP_084338065.1, WP_084338067.1, WP_084338069.1, WP_084333705.1, WP_084333706.1, WP_084335884.1, WP_084335885.1, WP_084334885.1, WP_084333829.1, WP_084333830.1, WP_084333831.1, WP_084333832.1, WP_084332879.1, WP_084335241.1, WP_084335274.1, WP_084335618.1, WP_084336022.1, WP_084338003.1, WP_084339587.1, WP_084333138.1

Subsystem: Oxidative Phosphorylation